Organism: Acetobacterium woodii DSM 1030. Proteins placed by automatic annotation (unreviewed entries).

Sub-pathway: IMP from 5-formamido-1-(5-phospho-D-ribosyl)imidazole-4-carboxamide
Step 1 of 1: IMP cyclohydrolase (EC 3.5.4.10); phosphoribosylaminoimidazolecarboxamide formyltransferase (EC 2.1.2.3). Genes: purH (Awo_c16390, H6LH83)
  IMP + H2O = 5-formamido-1-(5-phospho-D-ribosyl)imidazole-4-carboxamide [RHEA:18445]
  (6R)-10-formyltetrahydrofolate + 5-amino-1-(5-phospho-beta-D-ribosyl)imidazole-4-carboxamide = 5-formamido-1-(5-phospho-D-ribosyl)imidazole-4-carboxamide + (6S)-5,6,7,8-tetrahydrofolate [RHEA:22192]

Sub-pathway: N(1)-(5-phospho-D-ribosyl)glycinamide from 5-phospho-alpha-D-ribose 1-diphosphate
Step 1 of 2: amidophosphoribosyltransferase (EC 2.4.2.14). Genes: purF (Awo_c16360, H6LH80)
  5-phospho-beta-D-ribosylamine + L-glutamate + diphosphate = 5-phospho-alpha-D-ribose 1-diphosphate + L-glutamine + H2O [RHEA:14905]
Step 2 of 2: phosphoribosylamine--glycine ligase (EC 6.3.4.13). Genes: purD (Awo_c16400, H6LH84)
  5-phospho-beta-D-ribosylamine + glycine + ATP = N(1)-(5-phospho-beta-D-ribosyl)glycinamide + ADP + phosphate + H(+) [RHEA:17453]

Sub-pathway: N(2)-formyl-N(1)-(5-phospho-D-ribosyl)glycinamide from N(1)-(5-phospho-D-ribosyl)glycinamide (10-formyl THF route)
Step 1 of 1: phosphoribosylglycinamide formyltransferase 1 (EC 2.1.2.2). Genes: purN (Awo_c16380, H6LH82)
  N(1)-(5-phospho-beta-D-ribosyl)glycinamide + (6R)-10-formyltetrahydrofolate = N(2)-formyl-N(1)-(5-phospho-beta-D-ribosyl)glycinamide + (6S)-5,6,7,8-tetrahydrofolate + H(+) [RHEA:15053]

Sub-pathway: 5-amino-1-(5-phospho-D-ribosyl)imidazole from N(2)-formyl-N(1)-(5-phospho-D-ribosyl)glycinamide
Step 2 of 2: phosphoribosylformylglycinamidine cyclo-ligase (EC 6.3.3.1). Genes: purM (Awo_c16370, H6LH81)
  2-formamido-N(1)-(5-O-phospho-beta-D-ribosyl)acetamidine + ATP = 5-amino-1-(5-phospho-beta-D-ribosyl)imidazole + ADP + phosphate + H(+) [RHEA:23032]

Sub-pathway: 5-amino-1-(5-phospho-D-ribosyl)imidazole-4-carboxylate from 5-amino-1-(5-phospho-D-ribosyl)imidazole (N5-CAIR route)
Step 2 of 2: 5-(carboxyamino)imidazole ribonucleotide mutase (EC 5.4.99.18). Genes: purE1 (Awo_c16340, H6LH78)
  5-carboxyamino-1-(5-phospho-D-ribosyl)imidazole + H(+) = 5-amino-1-(5-phospho-D-ribosyl)imidazole-4-carboxylate [RHEA:13193]

Sub-pathway: 5-amino-1-(5-phospho-D-ribosyl)imidazole-4-carboxamide from 5-amino-1-(5-phospho-D-ribosyl)imidazole-4-carboxylate
Step 1 of 2: phosphoribosylaminoimidazolesuccinocarboxamide synthase (EC 6.3.2.6). Genes: purC (Awo_c16350, H6LH79)
  5-amino-1-(5-phospho-D-ribosyl)imidazole-4-carboxylate + L-aspartate + ATP = (2S)-2-[5-amino-1-(5-phospho-beta-D-ribosyl)imidazole-4-carboxamido]succinate + ADP + phosphate + 2 H(+) [RHEA:22628]
Step 2 of 2: adenylosuccinate lyase (EC 4.3.2.2). Genes: purB (Awo_c19590, H6LJY4)
  (2S)-2-[5-amino-1-(5-phospho-beta-D-ribosyl)imidazole-4-carboxamido]succinate = 5-amino-1-(5-phospho-beta-D-ribosyl)imidazole-4-carboxamide + fumarate [RHEA:23920]
  N(6)-(1,2-dicarboxyethyl)-AMP = fumarate + AMP [RHEA:16853]

Pathway: IMP biosynthesis via de novo pathway (purine metabolism) in Acetobacterium woodii DSM 1030.
